Protein homeostasis > ubiquitin-proteasome system > N-degron pathways > Pro/N-degron pathway > GID ubiquitination complex > ubiquitin-conjugating component GID3
Magnolia biondii, MapMan bin assignment (PLAZA 5.0)

Identifier: 19.2.1.3.1.3
Parent bin: Protein homeostasis > ubiquitin-proteasome system > N-degron pathways > Pro/N-degron pathway > GID ubiquitination complex

Genes assigned to this bin (4):
MBI14_g46412_MAGBIO, MBI15_g19743_MAGBIO, MBI17_g31748_MAGBIO, MBI17_g33789_MAGBIO
